Organism: Brachyspira pilosicoli B2904
Category: Metabolite Pathway / Metabolic
Propagated by homology from SMP0002091

Description
Methylglyoxal, also known as pyruvaldehyde, is a cytotoxic compound derived from pyruvic acid. In E. coli, there are at least eight pathways that are responsible for the detoxification of methylglyoxal. The first reaction in this pathway is the reversible reduction of pyruvaldehyde to hydroxyacetone, along with the cofactor NADPH, catalyzed by an uncharacterized protein encoded by the yghZ gene, now known to be L-glyceraldehyde 3-phosphate reductase. Following this, hydroxyacetone is oxidized into (S)-propane-1,2-diol by the glycerol dehydrogenase enzyme, using NAD as a cofactor. Finally, (S)-propane-1,2-diol is transported into the periplasmic space.

Proteins
Reductase; Glycerol dehydrogenase

Genes in the diagram
gldA

Compounds and other labels in the diagram
(S)-Propane-1,2-diol; Hydrogen Ion; Hydroxyacetone; L-Threonine; NAD; NADH; NADP; NADPH; Pyruvaldehyde

Pathway: Methylglyoxal Degradation III (SMP0532921)